One subsystem of AGORA2 Bacillus massilioanorexius AP8, a genome-scale metabolic model of Bacillus massilioanorexius AP8, version 2.01: 5 reactions and 4 genes.

reaction | equation | compartment | EC | gene rule | PMID
Propanoate:CoA ligase (AMP-forming) irreversible | ATP + proton + Propionate => Propinol adenylate + Diphosphate | cytosol | - | BN349_RS18815 | -
Propinol Adenylate:Coa Ligase (AMP-Forming) Ec:6.2.1.17 Ec:6.2.1.1 | Propinol adenylate + Coenzyme A <=> AMP + proton + Propanoyl-CoA | cytosol | 6.2.1.17 | BN349_RS18815 | -
ATP:(R)-Glycerate 3-Phosphotransferase Ec:2.7.1.31 | ATP + D-glycerate => 3-Phospho-D-glycerate + ADP + proton | cytosol | 2.7.1.31 | BN349_RS02040 or BN349_RS02445 | -
Isocitrate:NADP+ Oxidoreductase (Decarboxylating) Ec:1.1.1.42 | Isocitrate + Nicotinamide adenine dinucleotide phosphate <=> oxalatosuccinate(3-) + proton + Nicotinamide adenine dinucleotide phosphate - reduced | cytosol | 1.1.1.42 | BN349_RS13655 | -
Oxalosuccinate:NADP+ Oxidoreductase (Decarboxylating) Ec:1.1.1.42 | oxalatosuccinate(3-) + proton => 2-Oxoglutarate + Carbon dioxide | cytosol | 1.1.1.42 | BN349_RS13655 | -

Subsystem: Unassigned